Organism: Novosphingobium resinovorum SA1, genome GCF_001742225.1 (Alphaproteobacteria); 11 of 11 orthologous groups of one pathway present.

- IlvA, Threonine deaminase (COG1171; EC 4.3.1.19): BES08_RS02020 (WP_069707564.1, 322 aa), BES08_RS16380 (WP_008832118.1, 418 aa)
  L-threonine = 2-oxobutanoate + NH4(+)
- IlvB, Acetolactate synthase large subunit (COG0028; EC 2.2.1.6): BES08_RS04365 (WP_069709143.1, 580 aa), BES08_RS05225 (WP_008830043.1, 557 aa), BES08_RS10685 (WP_197524358.1, 598 aa), BES08_RS14980 (WP_069708786.1, 569 aa), BES08_RS25085 (WP_231958421.1, 558 aa), BES08_RS27935 (WP_069709999.1, 565 aa)
  2 pyruvate + H(+) = (2S)-2-acetolactate + CO2
- IlvH, Acetolactate synthase small subunit (COG0440; EC 2.2.1.6): BES08_RS04370 (WP_036524725.1, 172 aa)
  2 pyruvate + H(+) = (2S)-2-acetolactate + CO2
- IlvC, Ketol-acid reductoisomerase (COG0059; EC 1.1.1.86): BES08_RS04375 (WP_008833476.1, 339 aa)
  (1) (2R)-2,3-dihydroxy-3-methylbutanoate + NADP(+) = (2S)-2-acetolactate + NADPH + H(+). (2) (2R,3R)-2,3-dihydroxy-3-methylpentanoate + NADP(+) = (S)-2-ethyl-2-hydroxy-3-oxobutanoate + NADPH + H(+)
- IlvD, Dihydroxyacid dehydratase (COG0129; EC 4.2.1.9): BES08_RS01990 (WP_008832346.1, 618 aa), BES08_RS06905 (WP_008829563.1, 598 aa), BES08_RS09980 (WP_008828284.1, 604 aa), BES08_RS20235 (WP_036530754.1, 597 aa), BES08_RS21390 (WP_083274805.1, 590 aa)
  (2R)-2,3-dihydroxy-3-methylbutanoate = 3-methyl-2-oxobutanoate + H2O
- LeuA, Isopropylmalate synthase (COG0119; EC 2.3.3.13): BES08_RS05315 (WP_008830026.1, 555 aa), BES08_RS18605 (WP_036525216.1, 342 aa), BES08_RS19550 (WP_008832412.1, 303 aa), BES08_RS22180 (WP_036527148.1, 312 aa)
  3-methyl-2-oxobutanoate + acetyl-CoA + H2O = (2S)-2-isopropylmalate + CoA + H(+)
- LeuC, 3-isopropylmalate dehydratase large subunit (COG0065; EC 4.2.1.33): BES08_RS17585 (WP_069709067.1, 482 aa), BES08_RS21980 (WP_036527062.1, 466 aa), BES08_RS22405 (WP_036529046.1, 461 aa)
  (2R,3S)-3-isopropylmalate = (2S)-2-isopropylmalate
- LeuD, 3-isopropylmalate dehydratase small subunit (COG0066; EC 4.2.1.33): BES08_RS17575 (WP_036530247.1, 199 aa), BES08_RS21985 (WP_036527060.1, 204 aa), BES08_RS22400 (WP_036529003.1, 197 aa)
  (2R,3S)-3-isopropylmalate = (2S)-2-isopropylmalate
- IlvE, Branched-chain amino acid aminotransferase (COG0115; EC 2.6.1.42): BES08_RS08080 (WP_069708048.1, 366 aa), BES08_RS11480 (WP_069708357.1, 598 aa)
  L-leucine + 2-oxoglutarate = 4-methyl-2-oxopentanoate + L-glutamate
- AspB, Alanine aminotransferase (COG0436; EC 2.6.1.2): BES08_RS00960 (WP_069707447.1, 393 aa), BES08_RS10360 (WP_008832768.1, 399 aa), BES08_RS10505 (WP_008831316.1, 381 aa), BES08_RS11485 (WP_036526879.1, 388 aa)
  L-alanine + 2-oxoglutarate = pyruvate + L-glutamate
- TyrB, Aromatic amino acid transferase (COG1448; EC 2.6.1.57): BES08_RS20850 (WP_036527963.1, 391 aa)
  an aromatic L-alpha-amino acid + 2-oxoglutarate = an aromatic oxo-acid + L-glutamate

Pathway or system: Isoleucine, leucine, valine biosynthesis.
